Organism: Selaginella moellendorffii
Source: MapMan bin assignment (PLAZA 5.0)

Component (1):
SMO118G0473

Component (2):
SMO351G0504, SMO137G0249

MapMan bin: External stimuli response > symbiont > symbiosis signalling pathway > NSP1-NSP2 nodulation initiation complex
Identifier: 26.10.1.6
Parent bin: External stimuli response > symbiont > symbiosis signalling pathway
Child terms with annotated genes: External stimuli response > symbiont > symbiosis signalling pathway > NSP1-NSP2 nodulation initiation complex > component NSP1 (1); External stimuli response > symbiont > symbiosis signalling pathway > NSP1-NSP2 nodulation initiation complex > component NSP2 (2)
